EMBL GEMs Campylobacter helveticus ATCC 51209: Arginine and proline metabolism
Organism: Campylobacter helveticus ATCC 51209
14 reactions and 12 genes.
The model file names no subsystems; reactions are grouped by the subsystem or pathway that their identifiers have in BiGG, VMH, KEGG or MetaCyc, so a group may be only a fragment of its pathway.

- N-Acetyl-L-glutamate + ATP → N-Acetyl-L-glutamyl 5-phosphate + ADP in the cytosol. Acetylglutamate kinase (EC 2.7.2.8), encoded by argB.
- N-Acetyl-L-glutamate 5-semialdehyde + NADP+ + Phosphate ⇌ N-Acetyl-L-glutamyl 5-phosphate + H+ + NADPH in the cytosol. N-acetyl-g-glutamyl-phosphate reductase (EC 1.2.1.38), encoded by argC.
- N2-Acetyl-L-ornithine + 2-Oxoglutarate ⇌ N-Acetyl-L-glutamate 5-semialdehyde + L-Glutamate in the cytosol. Acetylornithine transaminase (EC 2.6.1.11), encoded by CHELV3228_RS00070.
- 2 ATP + L-Glutamine + H2O + Bicarbonate → 2 ADP + Carbamoyl phosphate + L-Glutamate + 2 H+ + Phosphate in the cytosol. Carbamoyl-phosphate synthase (glutamine-hydrolysing) (EC 6.3.5.5), encoded by carB and carA.
- Carbamoyl phosphate + Ornithine ⇌ L-Citrulline + H+ + Phosphate in the cytosol. Ornithine carbamoyltransferase (EC 2.1.3.3), encoded by argF.
- L-Aspartate + ATP + L-Citrulline → AMP + N(omega)-(L-Arginino)succinate + H+ + Diphosphate in the cytosol. Argininosuccinate synthase (EC 6.3.4.5), encoded by CHELV3228_RS04170.
- N(omega)-(L-Arginino)succinate ⇌ L-Arginine + Fumarate in the cytosol. Argininosuccinate lyase (EC 4.3.2.1), encoded by argH.
- L-Arginine + H+ → Agmatine + CO2 in the cytosol. Arginine decarboxylase (EC 4.1.1.19), encoded by speA.
- 2-Oxoglutarate + Ornithine → L-Glutamate + L-Glutamate 5-semialdehyde in the cytosol. Ornithine transaminase (EC 2.6.1.13), encoded by CHELV3228_RS00070.
- Glutathionylspermidine + H2O → Reduced glutathione + Spermidine in the cytosol. Glutathionylspermidine amidase (EC 3.5.1.-, 3.5.1.78), encoded by CHELV3228_RS05740.
- ATP + Reduced glutathione + Spermidine → ADP + Glutathionylspermidine + H+ + Phosphate in the cytosol. Glutathionylspermidine synthetase (EC 6.3.1.8, 6.3.1.9), encoded by CHELV3228_RS05740.
- 1-Pyrroline-5-carboxylate + 2 H2O + NAD+ → L-Glutamate + H+ + NADH in the cytosol. 1-pyrroline-5-carboxylate dehydrogenase (EC 1.5.1.12), encoded by CHELV3228_RS00515.
- 1-Pyrroline-5-carboxylate + 2 H+ + NADPH → NADP+ + L-Proline in the cytosol. Pyrroline-5-carboxylate reductase (EC 1.5.1.2), encoded by CHELV3228_RS02175.
- FAD + L-Proline → 1-Pyrroline-5-carboxylate + FADH2 + H+ in the cytosol. Proline dehydrogenase (EC 1.5.99.8), encoded by CHELV3228_RS00515.